Pathway: Biosynthesis of siderophore group nonribosomal peptides - Rhodococcus sp. 008
KEGG pathway rhod01053
Organism: Rhodococcus sp. 008 (Prokaryotes > Bacteria > Actinomycetota > Rhodococcus)
Genes are placed on KEGG's reference pathway by orthology. The organism may not use every step.
Class: Metabolism > Metabolism of terpenoids and polyketides

[Reactions]
- Chorismate <=> Isochorismate (R01717, EC 5.4.4.2). Catalysed by isochorismate synthase: AOT96_15900, AOT96_23815.
- Isochorismate => (2S,3S)-2,3-Dihydro-2,3-dihydroxybenzoate. Isochorismate + H2O <=> (2S,3S)-2,3-Dihydro-2,3-dihydroxybenzoate + Pyruvate (R03037, EC 3.3.2.1). Catalysed by bifunctional isochorismate lyase / aryl carrier protein: AOT96_23835.
- (2S,3S)-2,3-Dihydro-2,3-dihydroxybenzoate => 2,3-Dihydroxybenzoate. (2S,3S)-2,3-Dihydro-2,3-dihydroxybenzoate + NAD+ <=> 2,3-Dihydroxybenzoate + NADH + H+ (R01505, EC 1.3.1.28). Catalysed by 2,3-dihydro-2,3-dihydroxybenzoate dehydrogenase: AOT96_23825.
- 2,3-Dihydroxybenzoate => Enterochelin. 6 ATP + 3 2,3-Dihydroxybenzoate + 3 L-Serine <=> Enterochelin + 6 AMP + 6 Diphosphate (R07644, EC 6.3.2.14). Catalysed by bifunctional isochorismate lyase / aryl carrier protein: AOT96_23835; enterobactin synthetase component D / holo-[acyl-carrier protein] synthase: AOT96_23555; 2,3-dihydroxybenzoate---[aryl-carrier protein] ligase: entE (AOT96_23830).
